# Steroid biosynthesis - Lucilia cuprina (Australian sheep blowfly)
KEGG pathway lcq00100
Organism: Lucilia cuprina (Australian sheep blowfly) (Eukaryotes > Animals > Insects > Diptera)
Genes are placed on KEGG's reference pathway by orthology. The organism may not use every step.
Only part of this genome's gene assignments is listed here.
Class: Metabolism > Lipid metabolism

## Reactions
- 4,4-Dimethyl-5alpha-cholesta-8,14,24-trien-3beta-ol => 14-Demethyllanosterol. 14-Demethyllanosterol + NADP+ <=> 4,4-Dimethyl-5alpha-cholesta-8,14,24-trien-3beta-ol + NADPH + H+ (R05639, EC 1.3.1.70). Catalysed by Delta14-sterol reductase (lamin-B receptor): LBR (111680371).
- Cholesterol <=> Cholesterol ester. Acyl-CoA + Cholesterol <=> CoA + Cholesterol ester (R01461, EC 2.3.1.26). Catalysed by sterol O-acyltransferase: 111677357.
- Cholesterol ester => Cholesterol. Cholesterol ester + H2O <=> Cholesterol + Fatty acid (R01462, EC 3.1.1.13). Catalysed by lysosomal acid lipase/cholesteryl ester hydrolase: 111684083, 111685330, 111686665.
